Glutamate metabolism in Parabacteroides distasonis ERR2230165
Subsystem of AGORA2 Parabacteroides distasonis ERR2230165, a genome-scale metabolic model of Parabacteroides distasonis ERR2230165, version 2.01. It holds 8 reactions and 14 genes.
Reactions are grouped by the subsystem they have in other AGORA2 strains.

1. glutamate racemase, EC 5.1.1.3
   D-Glutamate ⇌ L-glutamate  (cytoplasm)
   Genes: ERR2230165.contigs.RAST.CDS.3448

2. Glutamine Synthetase, EC 6.3.1.2
   ATP + L-glutamate + Ammonium → ADP + L-glutamine + H+ + phosphate  (cytoplasm)
   Genes: ERR2230165.contigs.RAST.CDS.4355 or ERR2230165.contigs.RAST.CDS.4750 or ERR2230165.contigs.RAST.CDS.3978 or ERR2230165.contigs.RAST.CDS.790

3. glutaminase, EC 1.4.1.13, 1.4.7.1, 3.5.1.2, 3.5.1.38, 4.3.3.6, 6.3.4.2, 6.3.5.2, 6.3.5.4, 6.3.5.5
   L-glutamine + H2O → L-glutamate + Ammonium  (cytoplasm)
   Genes: ERR2230165.contigs.RAST.CDS.4397 or ERR2230165.contigs.RAST.CDS.4754

4. Glutamate Decarboxylase, EC 4.1.1.15
   L-glutamate + H+ → 4-Aminobutanoate + CO2  (cytoplasm)
   Genes: ERR2230165.contigs.RAST.CDS.4398

5. glutamate dehydrogenase (NADP), EC 1.4.1.4
   L-glutamate + H2O + NADP+ ⇌ 2-Oxoglutarate + H+ + NADPH + Ammonium  (cytoplasm)
   Genes: ERR2230165.contigs.RAST.CDS.1662 or ERR2230165.contigs.RAST.CDS.1667

6. L-Glutamate:NADP+ oxidoreductase (transaminating), EC 1.4.1.13
   2 L-glutamate + NADP+ ⇌ 2-Oxoglutarate + L-glutamine + H+ + NADPH  (cytoplasm)
   Genes: ERR2230165.contigs.RAST.CDS.4743 and (ERR2230165.contigs.RAST.CDS.3431 or ERR2230165.contigs.RAST.CDS.4744)

7. 1-pyrroline-5-carboxylate dehydrogenase, EC 1.5.1.12
   1-Pyrroline-5-carboxylate + 2 H2O + NAD+ → L-glutamate + H+ + NADH  (cytoplasm)
   Genes: ERR2230165.contigs.RAST.CDS.4835

8. 1-pyrroline-5-carboxylate dehydrogenase, EC 1.5.1.12
   L-Glutamate 5-semialdehyde + H2O + NAD+ → L-glutamate + 2 H+ + NADH  (cytoplasm)
   Genes: ERR2230165.contigs.RAST.CDS.4835